A KEGG organism pathway
Organism: Legionella hackeliae (Prokaryotes > Bacteria > other Gammaproteobacteria > Legionella)
Derived from the reference map by orthology, which does not show that the pathway is active here.

Reaction sequence 1 (genes listed for only part of it)
1) D-Glucose 1-phosphate => dTDP-glucose. dTTP + D-Glucose 1-phosphate <=> Diphosphate + dTDP-glucose (R02328, EC 2.7.7.24). Catalysed by glucose-1-phosphate thymidylyltransferase: rmlA (LHA_1201).
2) dTDP-glucose => dTDP-4-oxo-6-deoxy-D-glucose. dTDP-glucose <=> dTDP-4-oxo-6-deoxy-D-glucose + H2O (R06513, EC 4.2.1.46). Catalysed by dTDP-glucose 4,6-dehydratase: rmlB (LHA_1200).
3) dTDP-4-oxo-6-deoxy-D-glucose => dTDP-4-dehydro-beta-L-rhamnose. Reaction R06514. No gene is listed for this step.
4) dTDP-4-dehydro-beta-L-rhamnose => dTDP-L-rhamnose. dTDP-L-rhamnose + NADP+ <=> dTDP-4-dehydro-beta-L-rhamnose + NADPH + H+ (R02777, EC 1.1.1.133). Catalysed by dTDP-4-dehydrorhamnose reductase: rmlD (LHA_1184).

Reaction sequence 2 (genes listed for only part of it)
1) UDP-N-acetyl-alpha-D-glucosamine => UDP-2-acetamido-2,6-dideoxy-beta-L-arabino-hexos-4-ulose. UDP-N-acetyl-alpha-D-glucosamine <=> UDP-2-acetamido-2,6-dideoxy-beta-L-arabino-hexos-4-ulose + H2O (R09697, EC 4.2.1.115). Catalysed by UDP-N-acetylglucosamine 4,6-dehydratase: capD (LHA_1185).
2) UDP-2-acetamido-2,6-dideoxy-beta-L-arabino-hexos-4-ulose => UDP-2-acetamido-2,6-dideoxy-beta-L-lyxo-4-hexulose. Reaction R12553. No gene is listed for this step.
3) UDP-2-acetamido-2,6-dideoxy-beta-L-lyxo-4-hexulose => UDP-2-acetamido-2,6-dideoxy-beta-L-talose. Reaction R12552. No gene is listed for this step.
4) UDP-2-acetamido-2,6-dideoxy-beta-L-talose <=> UDP-N-acetyl-beta-L-fucosamine (R10676, EC 5.1.3.28). Catalysed by UDP-N-acetyl-L-fucosamine synthase: LHA_1186.

Reaction sequence 3 (genes listed for only part of it)
1) UDP-N-acetyl-alpha-D-glucosamine => UDP-N-acetyl-2-amino-2-deoxy-D-glucuronate. Reaction R00421. No gene is listed for this step.
2) UDP-N-acetyl-2-amino-2-deoxy-D-glucuronate <=> UDP-N-acetyl-D-galactosaminuronic acid (R08706, EC 5.1.3.45). Catalysed by UDP-N-acetylglucosamine/UDP-N-acetyl-alpha-D-glucosaminouronate 4-epimerase: vipB (LHA_1181).
3) From the substrate of step 1: UDP-N-acetyl-alpha-D-glucosamine <=> UDP-N-acetyl-D-galactosamine (R00418, EC 5.1.3.7). Catalysed by UDP-N-acetylglucosamine/UDP-N-acetyl-alpha-D-glucosaminouronate 4-epimerase: vipB.
4) UDP-N-acetyl-D-galactosamine => UDP-N-acetyl-D-galactosaminuronic acid. Reaction R06894. No gene is listed for this step.

Further reactions
- UDP-glucose => UDP-glucuronate. UDP-glucose + H2O + 2 NAD+ <=> UDP-glucuronate + 2 NADH + 2 H+ (R00286, EC 1.1.1.22). Catalysed by UDPglucose 6-dehydrogenase: udg (LHA_2182).
- CDP-4-dehydro-6-deoxy-D-glucose => CDP-4-dehydro-3,6-dideoxy-D-glucose. CDP-4-dehydro-3,6-dideoxy-D-glucose + NAD+ + H2O <=> CDP-4-dehydro-6-deoxy-D-glucose + NADH + H+ (R03391, EC 1.17.1.1). Catalysed by CDP-4-dehydro-6-deoxyglucose reductase, E3: ubiB (LHA_3202).
- CDP-4-dehydro-6-deoxy-D-glucose => CDP-4-dehydro-3,6-dideoxy-D-glucose. CDP-4-dehydro-3,6-dideoxy-D-glucose + NADP+ + H2O <=> CDP-4-dehydro-6-deoxy-D-glucose + NADPH + H+ (R03392, EC 1.17.1.1). Catalysed by CDP-4-dehydro-6-deoxyglucose reductase, E3: ubiB.
- UDP-2-acetamido-2-deoxy-alpha-D-ribo-hex-3-uluronate => UDP-2-acetamido-3-amino-2,3-dideoxy-alpha-D-glucuronate. UDP-2-acetamido-2-deoxy-alpha-D-ribo-hex-3-uluronate + L-Glutamate <=> UDP-2-acetamido-3-amino-2,3-dideoxy-alpha-D-glucuronate + 2-Oxoglutarate (R10141, EC 2.6.1.98). Catalysed by UDP-2-acetamido-2-deoxy-ribo-hexuluronate aminotransferase: degT (LHA_1875).
- dTDP-4-oxo-6-deoxy-D-glucose => dTDP-4-amino-4,6-dideoxy-D-galactose. dTDP-4-amino-4,6-dideoxy-D-galactose + 2-Oxoglutarate <=> dTDP-4-oxo-6-deoxy-D-glucose + L-Glutamate (R04438, EC 2.6.1.59). Catalysed by dTDP-4-amino-4,6-dideoxygalactose transaminase: rffA (LHA_1202).
- UDP-N-acetyl-alpha-D-glucosamine <=> UDP-N-acetyl-D-mannosamine (R00420, EC 5.1.3.14). Catalysed by UDP-N-acetylglucosamine 2-epimerase (non-hydrolysing): LHA_1186, LHA_1949.
- D-Mannose 1-phosphate <=> GDP-mannose. GTP + D-Mannose 1-phosphate <=> Diphosphate + GDP-mannose (R00885, EC 2.7.7.13). Catalysed by mannose-1-phosphate guanylyltransferase / mannose-6-phosphate isomerase: xanB (LHA_1158).
- D-Glucose 1-phosphate <=> UDP-glucose. UTP + D-Glucose 1-phosphate <=> Diphosphate + UDP-glucose (R00289, EC 2.7.7.9). Catalysed by UTP--glucose-1-phosphate uridylyltransferase: gtaB (LHA_2181).
- N-Acetyl-alpha-D-glucosamine 1-phosphate => UDP-N-acetyl-alpha-D-glucosamine. UTP + N-Acetyl-alpha-D-glucosamine 1-phosphate <=> Diphosphate + UDP-N-acetyl-alpha-D-glucosamine (R00416, EC 2.7.7.23). Catalysed by bifunctional UDP-N-acetylglucosamine pyrophosphorylase / glucosamine-1-phosphate N-acetyltransferase: glmU (LHA_0184).

Other genes on the map
- LHA_2065: Uncharacterized 37.6 kDa protein in cld 5'region [K08679; EC 5.1.3.6]

The pathway described above: O-Antigen nucleotide sugar biosynthesis - Legionella hackeliae
KEGG pathway lha00541
Class: Metabolism > Glycan biosynthesis and metabolism

Modules complete in this genome
- CMP-KDO biosynthesis, ribulose-5P => CMP-KDO (M00063)
